Riboflavin biosynthesis in Brucella canis ATCC 23365

Class: Cofactor biosynthesis. Proteins placed by automatic annotation (unreviewed entries).

Sub-pathway: 2-hydroxy-3-oxobutyl phosphate from D-ribulose 5-phosphate
Step 1 of 1: 3,4-dihydroxy-2-butanone-4-phosphate synthase (EC 4.1.99.12). Genes: ribB (BCAN_A0433, A9M8V3)
  D-ribulose 5-phosphate = (2S)-2-hydroxy-3-oxobutyl phosphate + formate + H(+) [RHEA:18457]

Sub-pathway: 5-amino-6-(D-ribitylamino)uracil from GTP
Step 2 of 4: diaminohydroxyphosphoribosylaminopyrimidine deaminase (EC 3.5.4.26); 5-amino-6-(5-phosphoribosylamino)uracil reductase (EC 1.1.1.193). Genes: ribD (BCAN_A0780, A9MAE7)
  2,5-diamino-6-hydroxy-4-(5-phosphoribosylamino)-pyrimidine + H2O + H(+) = 5-amino-6-(5-phospho-D-ribosylamino)uracil + NH4(+) [RHEA:21868]
  5-amino-6-(5-phospho-D-ribitylamino)uracil + NADP(+) = 5-amino-6-(5-phospho-D-ribosylamino)uracil + NADPH + H(+) [RHEA:17845]

Sub-pathway: riboflavin from 2-hydroxy-3-oxobutyl phosphate and 5-amino-6-(D-ribitylamino)uracil
Step 1 of 2: 6,7-dimethyl-8-ribityllumazine synthase (EC 2.5.1.78). Genes: ribH (BCAN_A0782, A9MAE9), ribH (BCAN_B0695, A9MBX8)
  (2S)-2-hydroxy-3-oxobutyl phosphate + 5-amino-6-(D-ribitylamino)uracil = 6,7-dimethyl-8-(1-D-ribityl)lumazine + phosphate + 2 H2O + H(+) [RHEA:26152]
